A KEGG organism pathway
Organism: Listeria swaminathanii UTK S2-0008
Derived from the reference map by orthology, which does not show that the pathway is active here.
Only part of this genome's gene assignments is listed here.

Reactions:
  L-Tyrosine <=> 3-(4-Hydroxyphenyl)pyruvate. L-Tyrosine + 2-Oxoglutarate <=> 3-(4-Hydroxyphenyl)pyruvate + L-Glutamate (R00734, EC 2.6.1.9). Catalysed by histidinol-phosphate aminotransferase: hisC (QJV29_009700).

Name of this pathway: Novobiocin biosynthesis - Listeria swaminathanii UTK S2-0008
KEGG pathway liwa00401
Class: Metabolism > Biosynthesis of other secondary metabolites
